Organism: Mus musculus (translated from human by orthology)

Regulation collected from pathway and interaction resources:
1. Binding partners, no direction known: Golm1 [HPRD, SPIKE; PMID 16169070]

Target: B3gnt4
Identifier: Q1RLK6
Protein name: N-acetyllactosaminide beta-1,3-N-acetylglucosaminyltransferase 4